A KEGG organism pathway
Organism: Aequorivita marisscotiae (Prokaryotes > Bacteria > Bacteroidota > Aequorivita)
Genes are placed on KEGG's reference pathway by orthology. The organism may not use every step.
Only part of this genome's gene assignments is listed here.

[Reactions]
- L-Methionine => S-Adenosyl-L-methionine. Orthophosphate + Diphosphate + S-Adenosyl-L-methionine <=> ATP + L-Methionine + H2O (R00177, EC 2.5.1.6). Catalysed by S-adenosylmethionine synthetase: metK (QCQ61_01525).

Name of this pathway: Biosynthesis of various plant secondary metabolites - Aequorivita marisscotiae
KEGG pathway aequ00999
Class: Metabolism > Biosynthesis of other secondary metabolites
